Phenylalanine, tyrosine and tryptophan biosynthesis - Geobacter benzoatilyticus
KEGG pathway gbz00400
Organism: Geobacter benzoatilyticus (Prokaryotes > Bacteria > Thermodesulfobacteriota > Geobacter)
The steps and any description are KEGG's general ones. This genome's genes are matched to them by orthology.
Class: Metabolism > Amino acid metabolism

## Shikimate pathway, phosphoenolpyruvate + erythrose-4P => chorismate (module M00022, complete in this genome)
(1) Phosphoenolpyruvate + D-Erythrose 4-phosphate => 2-Dehydro-3-deoxy-D-arabino-heptonate 7-phosphate. Phosphoenolpyruvate + D-Erythrose 4-phosphate + H2O <=> 2-Dehydro-3-deoxy-D-arabino-heptonate 7-phosphate + Orthophosphate (R01826, EC 2.5.1.54). Catalysed by 3-deoxy-7-phosphoheptulonate synthase: JZM60_16005; 3-deoxy-7-phosphoheptulonate synthase: aroF (JZM60_06120), aroF (JZM60_07405).
(2) 2-Dehydro-3-deoxy-D-arabino-heptonate 7-phosphate => 3-Dehydroquinate. 2-Dehydro-3-deoxy-D-arabino-heptonate 7-phosphate <=> 3-Dehydroquinate + Orthophosphate (R03083, EC 4.2.3.4). Catalysed by 3-dehydroquinate synthase: JZM60_10900.
(3) 3-Dehydroquinate <=> 3-Dehydroshikimate. 3-Dehydroquinate <=> 3-Dehydroshikimate + H2O (R03084, EC 4.2.1.10). Catalysed by 3-dehydroquinate dehydratase II: aroQ (JZM60_10915).
(4) 3-Dehydroshikimate <=> Shikimate. Shikimate + NADP+ <=> 3-Dehydroshikimate + NADPH + H+ (R02413, EC 1.1.1.25). Catalysed by shikimate dehydrogenase: JZM60_12265.
(5) Shikimate => Shikimate 3-phosphate. ATP + Shikimate <=> ADP + Shikimate 3-phosphate (R02412, EC 2.7.1.71). Catalysed by shikimate kinase: JZM60_10895.
(6) Shikimate 3-phosphate <=> 5-O-(1-Carboxyvinyl)-3-phosphoshikimate. Phosphoenolpyruvate + Shikimate 3-phosphate <=> Orthophosphate + 5-O-(1-Carboxyvinyl)-3-phosphoshikimate (R03460, EC 2.5.1.19). Catalysed by 3-phosphoshikimate 1-carboxyvinyltransferase: aroA (JZM60_00635).
(7) 5-O-(1-Carboxyvinyl)-3-phosphoshikimate => Chorismate. 5-O-(1-Carboxyvinyl)-3-phosphoshikimate <=> Chorismate + Orthophosphate (R01714, EC 4.2.3.5). Catalysed by chorismate synthase: aroC (JZM60_10890).

## Tryptophan biosynthesis, chorismate => tryptophan (module M00023, complete in this genome)
(1) Chorismate => Anthranilate. Chorismate + Ammonia <=> Anthranilate + Pyruvate + H2O (R00985, EC 4.1.3.27). Catalysed by anthranilate synthase component I: trpE (JZM60_10250); anthranilate synthase component II: JZM60_10265. Alternatively: Chorismate + L-Glutamine <=> Anthranilate + Pyruvate + L-Glutamate (R00986, EC 4.1.3.27). Catalysed by anthranilate synthase component I: trpE; anthranilate synthase component II: JZM60_10265.
(2) Anthranilate <=> N-(5-Phospho-D-ribosyl)anthranilate. N-(5-Phospho-D-ribosyl)anthranilate + Diphosphate <=> Anthranilate + 5-Phospho-alpha-D-ribose 1-diphosphate (R01073, EC 2.4.2.18). Catalysed by anthranilate phosphoribosyltransferase: trpD (JZM60_10270).
(3) N-(5-Phospho-D-ribosyl)anthranilate <=> 1-(2-Carboxyphenylamino)-1-deoxy-D-ribulose 5-phosphate (R03509, EC 5.3.1.24). Catalysed by phosphoribosylanthranilate isomerase: JZM60_10285.
(4) 1-(2-Carboxyphenylamino)-1-deoxy-D-ribulose 5-phosphate <=> Indoleglycerol phosphate. 1-(2-Carboxyphenylamino)-1-deoxy-D-ribulose 5-phosphate <=> Indoleglycerol phosphate + CO2 + H2O (R03508, EC 4.1.1.48). Catalysed by indole-3-glycerol phosphate synthase: trpC (JZM60_10275).
(5) Indoleglycerol phosphate <=> L-Tryptophan. L-Serine + Indoleglycerol phosphate <=> L-Tryptophan + D-Glyceraldehyde 3-phosphate + H2O (R02722, EC 4.2.1.20). Catalysed by tryptophan synthase alpha chain: trpA (JZM60_10335); tryptophan synthase beta chain: trpB (JZM60_10310); tryptophan synthase beta chain: JZM60_10280.

## Phenylalanine biosynthesis, chorismate => phenylpyruvate => phenylalanine (module M00024, partly present)
(1) Chorismate <=> Prephenate (R01715, EC 5.4.99.5). Catalysed by chorismate mutase: JZM60_13110; chorismate mutase / prephenate dehydratase: pheA (JZM60_00645).
(2) Prephenate => Phenylpyruvate. Prephenate <=> Phenylpyruvate + H2O + CO2 (R01373, EC 4.2.1.51). Catalysed by chorismate mutase / prephenate dehydratase: pheA.
(3) Phenylpyruvate <=> L-Phenylalanine. L-Phenylalanine + 2-Oxoglutarate <=> Phenylpyruvate + L-Glutamate (R00694, EC 2.6.1.1, 2.6.1.9). Catalysed by histidinol-phosphate aminotransferase: hisC (JZM60_07595); aspartate aminotransferase: JZM60_09290.

## Tyrosine biosynthesis, chorismate => HPP => tyrosine (module M00025, partly present)
(1) Chorismate <=> Prephenate. Reaction R01715 (JZM60_13110, pheA), as in step 1 of module M00024.
(2) Prephenate <=> 3-(4-Hydroxyphenyl)pyruvate. Prephenate + NAD+ <=> 3-(4-Hydroxyphenyl)pyruvate + CO2 + NADH + H+ (R01728, EC 1.3.1.12). Catalysed by prephenate dehydrogenase: JZM60_00640.
(3) 3-(4-Hydroxyphenyl)pyruvate <=> L-Tyrosine. L-Tyrosine + 2-Oxoglutarate <=> 3-(4-Hydroxyphenyl)pyruvate + L-Glutamate (R00734, EC 2.6.1.1, 2.6.1.9). Catalysed by histidinol-phosphate aminotransferase: hisC; aspartate aminotransferase: JZM60_09290.

## Further reactions
L-Arogenate => L-Phenylalanine. L-Arogenate <=> L-Phenylalanine + H2O + CO2 (R00691, EC 4.2.1.51). Catalysed by chorismate mutase / prephenate dehydratase: pheA.
Indoleglycerol phosphate <=> Indole. Indoleglycerol phosphate <=> Indole + D-Glyceraldehyde 3-phosphate (R02340, EC 4.2.1.20). Catalysed by tryptophan synthase alpha chain: trpA; tryptophan synthase beta chain: trpB; tryptophan synthase beta chain: JZM60_10280.
Indole => L-Tryptophan. L-Serine + Indole <=> L-Tryptophan + H2O (R00674, EC 4.2.1.20). Catalysed by tryptophan synthase alpha chain: trpA; tryptophan synthase beta chain: trpB; tryptophan synthase beta chain: JZM60_10280.

## Modules complete in this genome
Shikimate pathway, phosphoenolpyruvate + erythrose-4P => chorismate (M00022)
Tryptophan biosynthesis, chorismate => tryptophan (M00023)
